Sulfate assimilation in Notiomystis cincta

Class: Sulfur metabolism. Proteins placed by automatic annotation (unreviewed entries).

Other members. Genes: Papss1 (NOTCIN_R04423, A0A7K6VKH4), Papss2 (NOTCIN_R00818, A0A7K6VQT2)
